Organism: Chenopodium quinoa
Source: MapMan bin assignment (PLAZA 5.0)

Genes assigned to this bin (6):
AUR62013411, LOC110690290, LOC110690317, LOC110728784, LOC110728790, LOC110728787

MapMan bin: Protein biosynthesis > ribosome biogenesis > large ribosomal subunit (LSU) > LSU proteome > component RPL35
Identifier: 17.1.2.1.35
Parent bin: Protein biosynthesis > ribosome biogenesis > large ribosomal subunit (LSU) > LSU proteome
